Alanine and aspartate metabolism in Halomonas campaniensis LS21
Subsystem of AGORA2 Halomonas campaniensis LS21, a genome-scale metabolic model of Halomonas campaniensis LS21, version 2.01. It holds 8 reactions and 20 genes.
Reactions are grouped by the subsystem they have in other AGORA2 strains.

1. Alanine dehydrogenase (EC 1.4.1.1) (ALAD_R)
   L-alanine + H2O + NAD+ <-> H+ + NADH + Ammonium + Pyruvate  (cytoplasm)
   Genes: FF32_RS08525

2. ala-L[c]:3-oxopropanoate aminotransferase (L_ALAOPAT), EC 2.6.1.18
   2-methyl-3-oxopropanoate + L-alanine <-> (S)-3-aminoisobutyric acid + Pyruvate  (cytoplasm)
   Genes: FF32_RS03675 or FF32_RS03595

3. Alanine Racemase (ALAR), EC 5.1.1.1
   L-alanine <-> D-alanine  (cytoplasm)
   Genes: FF32_RS01550 or FF32_RS17700

4. D-alanine--D-alanine ligase (EC 6.3.2.4) (ALAALA)
   2 D-alanine + ATP -> ADP + D-Alanyl-D-alanine + H+ + phosphate  (cytoplasm)

5. D-Amino acid dehydrogenase (DAAD), EC 1.4.99.1
   D-alanine + FAD + H2O -> FADH2 + Ammonium + Pyruvate  (cytoplasm)
   Genes: FF32_RS15010 or FF32_RS07600 or FF32_RS03750

6. Argininosuccinate Synthase (ARGSS), EC 6.3.4.5
   L-aspartate + ATP + L-citrulline -> AMP + N(omega)-(L-Arginino)succinate + H+ + Diphosphate  (cytoplasm)
   Genes: FF32_RS15710

7. Argininosuccinate Lyase (ARGSL), EC 4.3.2.1
   N(omega)-(L-Arginino)succinate <-> L-arginine + Fumarate  (cytoplasm)
   Genes: FF32_RS05465

8. Aspartate Transaminase (ASPTA), EC 2.6.1.1
   2-Oxoglutarate + L-aspartate <-> L-glutamate + Oxaloacetate  (cytoplasm)
   Genes: FF32_RS02675 or FF32_RS03645 or FF32_RS03560 or FF32_RS11220 or FF32_RS04210 or FF32_RS13680 or FF32_RS07990 or FF32_RS10020 or FF32_RS07845 or FF32_RS03530

Genes: FF32_RS08525, FF32_RS01550, FF32_RS17700, FF32_RS05465, FF32_RS15710, FF32_RS02675, FF32_RS03645, FF32_RS03560, FF32_RS11220, FF32_RS04210, FF32_RS13680, FF32_RS07990, FF32_RS10020, FF32_RS07845, FF32_RS03530, FF32_RS15010, FF32_RS07600, FF32_RS03750, FF32_RS03675, FF32_RS03595